Organism: Camelina sativa
Source: PlantRegMap
Method: promoter motif matches that lie in conserved elements or pass the FunTFBS conservation filter

Targets with a functional binding site (FunTFBS) (1215):
Csa11g088320, Csa01g006370, Csa12g003770, Csa14g002900, Csa16g043070, Csa01g020450, Csa18g039440, Csa03g028450, Csa13g055470, Csa02g007990, Csa02g074840, Csa17g021590, Csa03g023900, Csa01g002130, Csa03g029230, Csa15g012620, Csa17g094500, Csa14g035150, Csa03g023300, Csa05g038150, Csa13g021420, Csa15g076840, Csa11g082630, Csa14g036880, Csa12g017910,
Csa06g025820, Csa12g016850, Csa11g021260, Csa12g042460, Csa05g094370, Csa04g002260, Csa09g062320, Csa14g005100, Csa14g032720, Csa12g011360, Csa18g002130, Csa09g070040, Csa04g062580, Csa10g001390, Csa01g020850, Csa12g026620, Csa07g016820, Csa09g068920, Csa17g007520, Csa18g030160, Csa05g089520, Csa03g032390, Csa06g034380, Csa20g082170, Csa12g042840,
Csa08g047250, Csa12g009610, Csa13g002710, Csa17g078700, Csa05g086390, Csa14g025690, Csa17g034140, Csa10g029720, Csa11g012200, Csa07g010560, Csa05g086090, Csa02g037210, Csa11g006990, Csa17g034850, Csa07g062630, Csa20g015320, Csa13g010150, Csa17g005230, Csa19g024890, Csa01g010990, Csa17g025300, Csa03g038350, Csa16g001040, Csa03g032490, Csa08g015500,
Csa17g017080, Csa02g075540, Csa15g011300, Csa13g002690, Csa12g079360, Csa11g070680, Csa07g039270, Csa11g018390, Csa05g092300, Csa20g020890, Csa17g011670, Csa12g063260, Csa12g001520, Csa19g012830, Csa19g022730, Csa14g055800, Csa07g064130, Csa14g017020, Csa11g104030, Csa04g052270, Csa20g032930, Csa00441s030, Csa17g051740, Csa11g081180, Csa11g073750,
Csa02g069890, Csa13g002730, Csa05g038170, Csa14g018800, Csa05g034530, Csa05g021380, Csa11g015170, Csa19g039300, Csa16g050750, Csa07g063980, Csa20g056090, Csa13g047850, Csa18g016050, Csa09g095230, Csa04g065060, Csa12g069750, Csa19g002560, Csa07g038580, Csa09g062330, Csa12g079410, Csa15g055360, Csa02g071240, Csa09g095260, Csa05g076250, Csa17g010280,
Csa16g002210, Csa07g002670, Csa13g028690, Csa12g004810, Csa08g061710, Csa01g015970, Csa12g026090, Csa20g025720, Csa13g002090, Csa09g051470, Csa11g085740, Csa14g014510, Csa18g021940, Csa19g052320, Csa04g043720, Csa19g014350, Csa03g011670, Csa13g002740, Csa06g031060, Csa10g012120, Csa13g022910, Csa01g030390, Csa06g050660, Csa13g053910, Csa04g053950,
Csa04g043100, Csa11g016640, Csa09g037100, Csa15g008650, Csa09g011280, Csa06g053250, Csa19g021700, Csa18g005480, Csa17g025930, Csa07g004460, Csa16g007270, Csa14g055110, Csa11g075930, Csa15g005560, Csa13g054030, Csa12g083780, Csa20g031810, Csa20g021340, Csa19g006960, Csa06g019470, Csa01g002680, Csa10g039900, Csa05g009320, Csa12g002280, Csa10g020660,
Csa11g090740, Csa03g010040, Csa08g058800, Csa16g047350, Csa15g005760, Csa13g002750, Csa09g095240, Csa11g035160, Csa06g033030, Csa01g030490, Csa02g006130, Csa04g036250, Csa03g020470, Csa19g016710, Csa08g050540, Csa12g003760, Csa18g005510, Csa07g058420, Csa11g066330, Csa13g050480, Csa11g103700, Csa20g025800, Csa02g068610, Csa01g001090, Csa16g036580,
Csa10g017210, Csa01g008760, Csa01g013940, Csa11g070530, Csa12g008050, Csa06g043590, Csa13g016220, Csa13g013970, Csa02g037220, Csa02g075480, Csa01g010520, Csa02g075410, Csa07g011740, Csa07g061460, Csa03g020290, Csa14g042330, Csa18g034340, Csa01g010510, Csa14g022000, Csa14g030860, Csa05g014200, Csa10g007440, Csa11g080010, Csa12g022640, Csa17g088380,
Csa06g038530, Csa15g001090, Csa16g008340, Csa16g051030, Csa08g054540, Csa17g021120, Csa05g012320, Csa11g024500, Csa11g104630, Csa20g003940, Csa20g008250, Csa03g050840, Csa04g045140, Csa20g002070, Csa13g008470, Csa03g028890, Csa11g018090, Csa18g034310, Csa19g016270, Csa06g052280, Csa11g037000, Csa15g071530, Csa15g071710, Csa16g012470, Csa06g037530,
Csa04g044040, Csa17g021430, Csa13g052720, Csa07g033830, Csa03g023910, Csa04g046840, Csa11g091900, Csa07g038840, Csa11g088380, Csa17g022310, SWI1, Csa08g022850, Csa09g097010, Csa03g009650, Csa06g052120, Csa03g058940, Csa03g036740, Csa20g018650, Csa07g005090, Csa17g001360, Csa01g013790, Csa05g005540, Csa16g001760, Csa06g001210, Csa14g055750,
Csa12g030030, Csa01g008820, Csa19g016040, Csa19g007010, Csa11g101410, Csa11g001590, Csa18g021320, Csa01g002340, Csa15g009510, Csa03g023800, Csa04g016080, Csa12g069690, Csa20g070080, Csa02g072080, Csa18g034730, Csa07g036050, Csa10g016400, Csa05g092090, Csa14g055120, Csa09g007170, Csa11g074710, Csa07g047650, Csa18g010580, Csa03g061870, Csa18g012540,
Csa17g019520, Csa07g057260, Csa15g010840, Csa03g020170, Csa08g017850, Csa06g026710, Csa07g046640, Csa18g040330, Csa16g049320, Csa20g071410, Csa19g036420, Csa11g085280, Csa16g036160, Csa07g052620, Csa11g033420, Csa15g078150, Csa09g059170, Csa01g017700, Csa14g020510, Csa13g009240, Csa14g020830, Csa11g078700, Csa07g060110, Csa14g020400, Csa01g001100,
Csa14g030340, Csa09g092730, Csa14g060230, Csa16g035420, Csa14g066110, Csa09g070050, Csa10g033060, Csa17g067000, Csa17g010290, Csa20g008190, Csa15g001080, Csa11g024250, Csa09g078020, Csa02g020380, Csa11g008930, Csa12g007480, Csa20g032070, Csa04g009400, Csa14g032470, Csa07g001810, Csa15g032030, Csa02g072410, Csa11g033410, Csa11g103680, Csa01g031300,
Csa09g085490, Csa11g023700, Csa11g070320, Csa18g034490, Csa07g052540, Csa14g007990, Csa12g069770, Csa18g010780, Csa09g067510, Csa05g047260, Csa05g014850, Csa14g014000, Csa07g004730, Csa13g008110, Csa09g087350, Csa02g068110, Csa18g002120, Csa06g054510, Csa09g086560, Csa20g082180, Csa14g034740, Csa15g026350, Csa06g050120, Csa20g035860, Csa18g026660,
Csa01g035350, Csa03g019710, Csa20g002290, Csa11g041260, Csa19g011330, Csa14g043390, Csa03g058460, Csa04g011440, Csa17g014170, Csa07g037550, Csa13g002720, Csa20g021940, Csa17g010240, Csa20g012560, Csa11g017880, Csa16g043080, Csa09g084340, Csa19g033540, Csa16g035980, Csa06g022730, Csa20g055770, Csa18g030740, Csa20g079530, Csa03g061710, Csa11g032620,
Csa01g005570, Csa01g019650, Csa06g026500, Csa11g030680, Csa04g043990, Csa17g080580, Csa18g005470, Csa17g020370, Csa14g002780, Csa06g025180, Csa05g018140, Csa19g021970, Csa09g014110, Csa14g064390, Csa18g033510, Csa04g035440, Csa06g029090, ELO3, Csa07g060660, Csa17g073130, Csa05g011840, Csa18g039910, Csa05g049760, Csa15g019740, Csa01g005580,
Csa04g030920, Csa16g003710, Csa14g024960, Csa07g065870, Csa03g031020, Csa08g058190, Csa06g037520, Csa04g044600, Csa05g002130, Csa09g003010, Csa20g071400, Csa11g006980, Csa19g016640, Csa14g025320, Csa09g008790, Csa04g055180, Csa01g021190, Csa04g002410, Csa08g015510, Csa09g061280, Csa08g028290, Csa03g046770, Csa13g030410, Csa10g020950, Csa11g008910,
Csa11g030730, Csa05g032100, Csa10g016620, Csa20g011880, Csa03g017850, Csa09g009790, Csa04g038880, Csa19g023890, Csa13g007680, Csa11g033970, Csa09g090400, Csa17g008170, Csa19g026130, Csa15g002250, Csa03g005620, Csa07g052500, Csa20g003790, Csa12g079400, Csa13g015880, Csa16g039230, Csa06g006280, Csa16g052680, Csa11g076990, Csa01g024380, Csa06g033220,
Csa05g085820, Csa16g007280, Csa02g058410, Csa19g017020, Csa15g052690, Csa20g057100, Csa19g052230, Csa17g047240, Csa03g037690, Csa11g100410, Csa03g015380, Csa15g023000, Csa16g044160, Csa19g054290, Csa07g053100, Csa03g051450, Csa09g052910, Csa02g074000, Csa13g012150, Csa03g021480, Csa17g021140, Csa09g052970, Csa07g011970, Csa02g037450, Csa16g037820,
Csa08g055300, Csa05g092750, Csa01g024640, Csa11g043050, Csa06g031290, Csa15g056810, Csa18g031400, Csa09g079540, Csa09g065850, Csa11g053260, Csa19g036820, Csa01g011600, Csa09g084000, Csa18g018810, Csa17g005580, Csa19g036530, Csa16g002470, Csa10g020930, Csa13g025790, Csa14g027030, Csa07g008870, Csa05g028230, Csa15g050290, Csa03g024370, Csa01g021620,
Csa12g049690, Csa14g020820, Csa04g062360, Csa01g043920, Csa08g049810, Csa06g048310, Csa16g055170, Csa15g002200, Csa16g044780, Csa19g008540, Csa12g039270, Csa08g061780, Csa13g007950, Csa11g020350, Csa14g038160, Csa04g049750, Csa15g015200, Csa02g037320, Csa10g011680, Csa14g026160, Csa20g021530, Csa14g017970, Csa13g052820, Csa03g027570, Csa02g055830,
Csa08g048560, Csa18g030640, Csa17g022300, Csa10g008790, Csa01g044950, Csa07g062220, Csa04g011940, Csa08g028280, Csa12g053280, Csa01g006520, Csa13g010480, Csa16g046550, Csa08g050410, Csa06g008880, Csa05g016130, Csa03g017860, Csa12g067140, Csa05g034540, Csa11g101250, Csa01g030480, Csa09g087340, Csa14g027500, Csa17g025580, Csa19g031360, Csa20g009760,
Csa15g031660, Csa15g002450, Csa17g043600, Csa19g004650, Csa13g013980, Csa14g036570, Csa13g019030, Csa13g053040, Csa06g049310, Csa09g080270, Csa09g061080, Csa04g011950, Csa01g030790, Csa03g017590, Csa13g025800, Csa11g094810, Csa09g091740, Csa03g018610, Csa05g014120, Csa01g030190, Csa11g103770, Csa11g030690, Csa04g046190, Csa20g071190, Csa05g034500,
Csa17g008180, Csa17g003950, Csa04g054760, Csa16g026930, Csa19g036400, Csa03g060850, Csa07g063730, Csa17g042140, Csa05g015130, Csa19g043650, Csa10g011510, Csa08g057260, Csa04g002420, Csa03g034970, Csa14g027510, Csa15g014200, Csa15g010720, Csa03g012550, Csa11g091910, Csa12g025940, Csa13g017260, Csa12g061720, Csa18g038920, Csa00441s020, Csa15g006020,
Csa13g010490, Csa09g042620, Csa09g039780, Csa13g025750, Csa08g057810, Csa05g018540, Csa14g020130, Csa04g002890, Csa17g042180, Csa13g015670, Csa03g009990, Csa14g016020, Csa18g022860, Csa06g029110, Csa16g038820, Csa15g015190, Csa01g019310, Csa12g009580, Csa10g002930, Csa17g026850, Csa11g103320, Csa06g006030, Csa04g061820, Csa11g084540, Csa02g075530,
Csa12g016120, Csa02g049480, Csa20g079520, Csa11g013280, Csa02g075130, Csa19g046610, Csa11g003940, Csa13g036320, Csa16g030440, Csa14g036790, Csa03g062430, Csa12g030140, Csa09g003020, Csa16g030730, Csa08g013750, Csa00639s070, Csa09g094370, Csa01g017800, Csa10g023100, Csa15g015720, Csa16g046910, Csa13g002700, Csa20g025790, Csa19g040950, Csa19g017010,
Csa09g009800, Csa04g011450, Csa07g046790, Csa17g093700, Csa14g049260, Csa04g063330, Csa07g050210, Csa17g094490, Csa05g004300, Csa06g048300, Csa12g013510, Csa02g076690, Csa11g088990, Csa08g053420, Csa17g090260, Csa19g007020, Csa06g028480, Csa14g020550, Csa14g014930, Csa20g051570, Csa16g002870, Csa17g071540, Csa03g028780, Csa04g049060, Csa07g065860,
Csa13g025740, Csa17g003690, Csa15g023990, Csa10g033500, Csa11g026150, SDRB, Csa11g013690, Csa03g036250, Csa13g024990, Csa16g018130, Csa16g055460, Csa08g043900, Csa10g036220, Csa08g055900, Csa12g042690, Csa11g099170, Csa07g014720, Csa09g052180, Csa07g062640, Csa17g025310, Csa17g022320, Csa02g044710, Csa16g016720, Csa05g014260, Csa10g030830,
Csa06g049340, Csa11g041240, Csa06g043030, Csa12g053650, Csa09g075240, Csa09g097430, Csa01g013920, Csa11g097200, Csa03g010230, Csa10g009660, Csa15g056900, Csa02g062100, Csa16g041550, Csa07g004780, Csa04g002950, Csa07g052490, Csa17g025920, Csa06g027250, Csa19g016880, Csa13g022900, Csa19g024490, Csa14g025330, Csa10g017370, Csa01g010370, Csa13g034880,
Csa05g034260, Csa14g031710, Csa20g055760, Csa09g086570, Csa17g045960, Csa01g012510, Csa07g001760, Csa14g003070, Csa14g006160, Csa17g014730, Csa01g012980, Csa04g038080, Csa11g009660, Csa03g037490, Csa06g002820, Csa06g019120, Csa02g062390, Csa16g044150, Csa10g002790, Csa02g033430, Csa17g069250, Csa07g011320, Csa18g042000, Csa19g036510, Csa10g008150,
Csa04g030760, Csa07g046800, Csa14g038920, Csa04g008430, Csa03g024830, Csa08g006900, Csa05g011530, Csa08g060060, Csa05g086100, Csa08g004890, Csa05g009330, Csa17g003920, Csa10g033050, Csa13g003850, Csa13g027820, Csa13g006420, Csa07g011820, Csa07g048440, Csa10g044680, Csa10g020010, Csa20g078270, Csa01g021730, Csa05g080000, Csa11g041250, Csa14g001950,
Csa16g030410, Csa16g039220, Csa09g050040, Csa10g001250, Csa11g088570, Csa08g015460, Csa11g064880, Csa01g039610, Csa01g009520, Csa19g012200, Csa07g012070, Csa14g064780, Csa04g055190, Csa07g003870, Csa15g045780, Csa02g059020, Csa15g009450, Csa01g012520, Csa17g003760, Csa07g060090, Csa16g004410, Csa14g018910, Csa02g043080, Csa13g006980, Csa11g058810,
Csa02g035560, Csa08g048980, Csa15g006010, Csa18g030930, Csa15g055690, Csa17g025770, Csa11g088450, Csa11g005060, Csa15g016620, Csa17g055780, Csa06g033250, Csa05g016240, Csa02g033670, Csa04g034430, Csa18g027120, Csa13g057060, Csa19g013230, Csa20g015760, Csa17g080590, Csa14g017950, Csa17g001720, Csa11g081940, Csa01g031830, Csa15g071510, Csa11g005910,
Csa03g011530, Csa17g098680, Csa19g025290, Csa16g040410, Csa14g042440, Csa17g078690, Csa05g018470, Csa09g009620, Csa15g010100, Csa18g040630, Csa06g044820, Csa10g006140, Csa18g040240, Csa05g095140, Csa20g005620, Csa04g055550, Csa14g001180, Csa06g033020, Csa20g009620, Csa09g009630, Csa09g088630, Csa01g016420, Csa06g041330, Csa10g017360, Csa06g026370,
Csa15g014190, Csa08g044620, Csa10g018790, Csa05g003520, Csa17g090450, Csa01g020360, Csa03g001300, Csa02g022850, Csa09g078520, Csa11g101390, Csa18g037000, Csa14g027020, Csa07g060080, Csa14g030850, Csa00558s020, Csa07g013610, Csa15g005810, Csa04g053970, Csa03g019480, Csa05g007030, Csa03g014480, Csa10g009940, Csa08g063520, Csa16g014310, Csa20g079580,
Csa06g051080, Csa18g031390, Csa03g006240, Csa14g031960, Csa19g024480, Csa18g028820, Csa15g013970, Csa19g020610, Csa16g037710, Csa08g061790, Csa04g054000, Csa17g019530, Csa07g003970, Csa19g036300, Csa03g055470, Csa07g034450, Csa04g057760, Csa13g023110, Csa20g011540, Csa12g002980, Csa04g018600, Csa12g033930, Csa07g032480, Csa11g008780, Csa18g020350,
Csa09g095320, Csa02g062820, Csa08g017590, Csa04g002880, Csa19g021660, Csa04g049140, Csa11g068480, Csa17g034820, Csa09g085070, Csa20g011510, Csa19g057880, Csa12g016290, Csa06g026200, Csa05g062160, Csa20g006920, Csa16g030720, Csa20g008330, Csa01g011590, Csa09g093740, Csa05g014690, Csa00582s010, Csa12g001450, Csa03g004480, Csa07g043160, Csa13g009400,
Csa13g021380, Csa02g075850, Csa06g046990, Csa17g011830, Csa07g048450, Csa20g018120, Csa02g058220, Csa02g070100, Csa01g006910, Csa06g053590, Csa14g041850, Csa02g073480, Csa09g064410, Csa19g048330, Csa01g044830, Csa05g083390, Csa17g090400, Csa15g074340, Csa19g011470, Csa18g033520, Csa10g008230, Csa05g095190, Csa16g009120, Csa03g019350, Csa07g003420,
Csa11g070230, Csa11g085750, Csa09g071200, Csa06g002230, Csa07g052340, Csa19g015570, Csa01g019080, Csa06g043960, Csa13g017590, Csa03g022150, Csa20g042720, Csa13g012210, Csa02g057890, Csa15g011290, Csa04g002340, Csa10g042720, Csa15g023890, Csa14g025230, Csa18g031630, Csa10g032590, Csa10g038580, Csa11g010740, Csa19g017030, Csa11g020280, Csa08g010990,
Csa11g012210, Csa03g006360, Csa17g055770, Csa10g019510, Csa10g011350, Csa16g057070, Csa11g020510, Csa03g051350, Csa03g036910, Csa08g004240, Csa01g032260, Csa07g053350, Csa19g015560, Csa14g020730, Csa19g014110, Csa16g050790, Csa13g016230, Csa17g026360, Csa16g001830, Csa20g012500, Csa04g036820, Csa05g095530, Csa13g011810, Csa11g011510, Csa12g028060,
Csa08g050140, Csa02g033540, Csa13g007690, Csa03g010050, Csa06g023930, Csa07g035800, Csa14g009670, Csa05g013550, Csa03g061060, Csa18g028300, Csa13g015870, Csa01g004870, Csa03g023790, Csa08g013760, Csa02g032380, Csa16g001820, Csa20g002860, Csa04g041870, Csa16g003990, Csa18g020360, Csa02g011170, Csa16g044770, Csa11g089450, Csa04g046770, Csa16g004020,
Csa14g055210, Csa03g015020, Csa07g050230, Csa03g013990, Csa17g002240, Csa03g047010, Csa07g001800, Csa14g054640, Csa14g038390, Csa08g048820, Csa03g030810, Csa14g054630, Csa06g002940, Csa09g070140, Csa13g003300, Csa03g004750, Csa12g017980, Csa09g086770, Csa16g018930, Csa09g080830, Csa03g020460, Csa07g056530, Csa13g037860, Csa01g016300, Csa08g005150,
Csa11g090360, Csa17g071620, Csa01g038430, Csa20g001120, Csa01g022970, Csa20g026870, Csa04g042980, Csa02g011070, Csa14g038170, Csa07g065160, Csa19g014340, Csa14g001170, Csa03g048600, Csa03g058410, Csa19g029320, Csa05g012620, Csa18g040300, Csa02g062810, Csa11g092230, Csa07g047810, Csa01g041530, Csa08g006970, Csa16g012160, Csa14g059800, Csa11g015950,
Csa10g012750, Csa03g016490, Csa15g018980, Csa04g040740, Csa12g025700, Csa13g028260, Csa18g020130, Csa20g025730, Csa10g045450, Csa06g030220, Csa11g066410, Csa15g050300, Csa04g044660, Csa09g084350, Csa13g025150, Csa06g006020, Csa08g003150, Csa09g069760, Csa06g007370, Csa03g036260, Csa14g038650, Csa19g029200, Csa11g101400, Csa03g027560, Csa16g048610,
Csa06g028350, Csa09g059320, Csa02g044560, Csa02g073070, Csa18g040320, Csa12g034280, Csa11g037020, Csa20g002880, Csa05g011410, Csa17g025760, Csa04g062350, Csa17g011540, Csa06g033300, Csa10g030820, Csa10g020920, Csa09g068640, Csa15g038110, Csa09g009020, Csa15g005820, Csa03g003020, Csa20g011890, Csa14g041840, Csa13g034200, Csa05g012130, Csa11g102390,
Csa18g036970, Csa10g012370, Csa14g015680, Csa09g052690, Csa14g059100, Csa17g023410, Csa04g011000, Csa02g073080, Csa10g004380, Csa11g091060, Csa20g016730, Csa04g028760, Csa03g009640, Csa04g002320, Csa13g053940, Csa03g018960, Csa00609s010, Csa08g053680, Csa07g040420, Csa12g025000, Csa11g100380, Csa05g085180, Csa07g061470, Csa05g026920, Csa06g024230,
Csa06g033290, Csa15g005600, Csa08g006880, Csa20g033090, Csa09g039360, Csa18g024480, Csa01g041410, Csa12g004640, Csa03g032260, Csa13g001810, Csa20g018640, Csa15g008140, Csa19g005350, Csa07g035760, Csa12g017060, Csa17g034610, Csa03g001310, Csa03g011400, Csa03g034720, Csa01g007200, Csa08g058810, Csa19g011540, Csa07g050220, Csa17g045880, Csa12g013520,
Csa09g086730, Csa03g059170, Csa19g020420, Csa08g014720, Csa06g002920, Csa10g049700, Csa03g028370, Csa14g042540, Csa10g003510, Csa04g035830, Csa11g018750, Csa05g092740, Csa11g017780, Csa19g013030, Csa16g034550

Regulon: Csa16g035050 targets
